Protoporphyrin-IX biosynthesis in Pyricularia oryzae 70-15

Class: Porphyrin-containing compound metabolism. Proteins placed by automatic annotation (unreviewed entries).

Sub-pathway: 5-aminolevulinate from glycine
Step 1 of 1: 5-aminolevulinate synthase (EC 2.3.1.37). Genes: MGG_06446 (G4N792)
  succinyl-CoA + glycine + H(+) = 5-aminolevulinate + CO2 + CoA [RHEA:12921]

Sub-pathway: coproporphyrinogen-III from 5-aminolevulinate
Step 1 of 4: porphobilinogen synthase (EC 4.2.1.24). Genes: MGG_10655 (G4MS09)
  2 5-aminolevulinate = porphobilinogen + 2 H2O + H(+) [RHEA:24064]
Step 2 of 4: hydroxymethylbilane synthase (EC 2.5.1.61). Genes: MGG_04860 (G4N2C1)
  4 porphobilinogen + H2O = hydroxymethylbilane + 4 NH4(+) [RHEA:13185]
Step 4 of 4: uroporphyrinogen decarboxylase (EC 4.1.1.37). Genes: MGG_01622 (G4MUB5)
  uroporphyrinogen III + 4 H(+) = coproporphyrinogen III + 4 CO2 [RHEA:19865]
  uroporphyrinogen I + 4 H(+) = coproporphyrinogen I + 4 CO2 [RHEA:31239]

Sub-pathway: protoporphyrin-IX from protoporphyrinogen-IX
Step 1 of 1: protoporphyrinogen oxidase (EC 1.3.3.4). Genes: MGG_09924 (G4MR80)
  protoporphyrinogen IX + 3 O2 = protoporphyrin IX + 3 H2O2 [RHEA:25576]

Not placed at a step:
Other members. Genes: MGG_09567 (G4N0Y8), MGG_01061 (G4NCJ7)
